Organism: Spirosoma endophyticum. Proteins placed by automatic annotation (unreviewed entries).

Other members. Genes: SAMN05216167_115123 (A0A1I2BMA3)

Pathway: Fe-Mo cofactor biosynthesis (cofactor biosynthesis) in Spirosoma endophyticum.
